Photosynthesis > photophosphorylation > photosystem II > photosynthetic acclimation > thylakoid grana stacking
Anthoceros agrestis, MapMan bin assignment (PLAZA 5.0)

Identifier: 1.1.1.5.4
Parent bin: Photosynthesis > photophosphorylation > photosystem II > photosynthetic acclimation
Child terms with annotated genes: Photosynthesis > photophosphorylation > photosystem II > photosynthetic acclimation > thylakoid grana stacking > regulatory factor (RIQ) (2); Photosynthesis > photophosphorylation > photosystem II > photosynthetic acclimation > thylakoid grana stacking > regulatory factor (CURT) (2)

Photosynthesis > photophosphorylation > photosystem II > photosynthetic acclimation > thylakoid grana stacking > regulatory factor (RIQ) (2):
AagrBONN_evm.TU.Sc2ySwM_362.857, AagrBONN_evm.TU.Sc2ySwM_344.2890

Photosynthesis > photophosphorylation > photosystem II > photosynthetic acclimation > thylakoid grana stacking > regulatory factor (CURT) (2):
- AagrBONN_evm.TU.Sc2ySwM_228.1589
- AagrBONN_evm.TU.Sc2ySwM_117.2362
